Purine nucleoside salvage in Alaudala cheleensis

Class: Purine metabolism. Proteins placed by automatic annotation (unreviewed entries).

Member: purine-nucleoside phosphorylase (EC 2.4.2.1). Genes: Pnp_1 (ALACHE_R06210, A0A7L2CA91)
  guanosine + phosphate = alpha-D-ribose 1-phosphate + guanine [RHEA:13233]
  inosine + phosphate = alpha-D-ribose 1-phosphate + hypoxanthine [RHEA:27646]
  2'-deoxyguanosine + phosphate = 2-deoxy-alpha-D-ribose 1-phosphate + guanine [RHEA:27738]
  2'-deoxyinosine + phosphate = 2-deoxy-alpha-D-ribose 1-phosphate + hypoxanthine [RHEA:27750]
Member: purine-nucleoside phosphorylase (EC 2.4.2.1). Genes: Pnp_0 (ALACHE_R15651, A0A7L2BSJ0)
  guanosine + phosphate = alpha-D-ribose 1-phosphate + guanine [RHEA:13233]
  inosine + phosphate = alpha-D-ribose 1-phosphate + hypoxanthine [RHEA:27646]
  2'-deoxyinosine + phosphate = 2-deoxy-alpha-D-ribose 1-phosphate + hypoxanthine [RHEA:27750]
  2'-deoxyguanosine + phosphate = 2-deoxy-alpha-D-ribose 1-phosphate + guanine [RHEA:27738]
